Organism: Lotus japonicus
Source: MapMan bin assignment (PLAZA 5.0)

Genes assigned to this bin (4):
Lj2g0009687, Lj3g0008611, Lj3g0021160, Lj5g0006945

MapMan bin: Cytoskeleton organisation > microfilament network > myosin microfilament-based motor protein activities > class VIII myosin
Identifier: 20.2.4.2
Parent bin: Cytoskeleton organisation > microfilament network > myosin microfilament-based motor protein activities
